Pathway: Pinene, camphor and geraniol degradation - Mycobacterium intracellulare MOTT-02
KEGG pathway mit00907
Organism: Mycobacterium intracellulare MOTT-02 (Prokaryotes > Bacteria > Actinomycetota > Mycobacterium)
Genes are placed on KEGG's reference pathway by orthology. The organism may not use every step.
Class: Metabolism > Metabolism of terpenoids and polyketides

[Reactions]
- 3-Hydroxy-3-(4-methylpent-3-en-1-yl)glutaryl-CoA => 7-Methyl-3-oxo-6-octenoyl-CoA. 3-Hydroxy-3-(4-methylpent-3-en-1-yl)glutaryl-CoA <=> 7-Methyl-3-oxo-6-octenoyl-CoA + Acetate (R08090, EC 4.1.3.4). Catalysed by hydroxymethylglutaryl-CoA lyase: OCO_38770.
- 7-Methyl-3-oxo-6-octenoyl-CoA => 5-Methylhex-4-enoyl-CoA. 7-Methyl-3-oxo-6-octenoyl-CoA + CoA <=> 5-Methylhex-4-enoyl-CoA + Acetyl-CoA (R08091, EC 2.3.1.16). Catalysed by acetyl-CoA acyltransferase: OCO_07740, OCO_11850, OCO_35090, OCO_40490, OCO_20840, OCO_07240.
- (2E)-5-Methylhexa-2,4-dienoyl-CoA => 3-Hydroxy-5-methylhex-4-enoyl-CoA. (2E)-5-Methylhexa-2,4-dienoyl-CoA + H2O <=> 3-Hydroxy-5-methylhex-4-enoyl-CoA (R08093, EC 4.2.1.17). Catalysed by enoyl-CoA hydratase: OCO_10970, OCO_17470, OCO_31590, OCO_37300; 3-hydroxyacyl-CoA dehydrogenase / enoyl-CoA hydratase / 3-hydroxybutyryl-CoA epimerase: OCO_08460.
- 3-Hydroxy-5-methylhex-4-enoyl-CoA => 5-Methyl-3-oxo-4-hexenoyl-CoA. 3-Hydroxy-5-methylhex-4-enoyl-CoA + NAD+ <=> 5-Methyl-3-oxo-4-hexenoyl-CoA + NADH + H+ (R08094, EC 1.1.1.35). Catalysed by 3-hydroxyacyl-CoA dehydrogenase / enoyl-CoA hydratase / 3-hydroxybutyryl-CoA epimerase: OCO_08460.
- 5-Methyl-3-oxo-4-hexenoyl-CoA => 3-Methylcrotonyl-CoA. 5-Methyl-3-oxo-4-hexenoyl-CoA + CoA <=> 3-Methylcrotonyl-CoA + Acetyl-CoA (R08095, EC 2.3.1.16). Catalysed by acetyl-CoA acyltransferase: OCO_07740, OCO_11850, OCO_35090, OCO_40490, OCO_20840, OCO_07240.
- cis-2-Methyl-5-isopropylhexa-2,5-dienoyl-CoA => 3-Hydroxy-2,6-dimethyl-5-methylene-heptanoyl-CoA. cis-2-Methyl-5-isopropylhexa-2,5-dienoyl-CoA + H2O <=> 3-Hydroxy-2,6-dimethyl-5-methylene-heptanoyl-CoA (R06411, EC 4.2.1.17). Catalysed by enoyl-CoA hydratase: OCO_10970, OCO_17470, OCO_31590, OCO_37300; 3-hydroxyacyl-CoA dehydrogenase / enoyl-CoA hydratase / 3-hydroxybutyryl-CoA epimerase: OCO_08460.
- trans-2-Methyl-5-isopropylhexa-2,5-dienoyl-CoA => 3-Hydroxy-2,6-dimethyl-5-methylene-heptanoyl-CoA. trans-2-Methyl-5-isopropylhexa-2,5-dienoyl-CoA + H2O <=> 3-Hydroxy-2,6-dimethyl-5-methylene-heptanoyl-CoA (R06412, EC 4.2.1.17). Catalysed by enoyl-CoA hydratase: OCO_10970, OCO_17470, OCO_31590, OCO_37300; 3-hydroxyacyl-CoA dehydrogenase / enoyl-CoA hydratase / 3-hydroxybutyryl-CoA epimerase: OCO_08460.
- Links (R)-(+)-Citronellal and Citronellate. (R)-(+)-Citronellal + NAD+ + H2O <=> Citronellate + NADH + H+ (R08087, EC 1.2.1.-). Catalysed by citronellol/citronellal dehydrogenase: OCO_13350, OCO_40340, OCO_37730, OCO_07070.
- Links (S)-(-)-Citronellal and Citronellate. (S)-(-)-Citronellal + NAD+ + H2O <=> Citronellate + NADH + H+ (R08096, EC 1.2.1.-). Catalysed by citronellol/citronellal dehydrogenase: OCO_13350, OCO_40340, OCO_37730, OCO_07070.
- Links beta-Citronellol and (R)-(+)-Citronellal. beta-Citronellol + NAD+ <=> (R)-(+)-Citronellal + NADH + H+ (R10125, EC 1.1.1.-). Catalysed by citronellol/citronellal dehydrogenase: OCO_13350, OCO_40340, OCO_37730, OCO_07070.
- Links (-)-Citronellol and (S)-(-)-Citronellal. (-)-Citronellol + NAD+ <=> (S)-(-)-Citronellal + NADH + H+ (R10126, EC 1.1.1.-). Catalysed by citronellol/citronellal dehydrogenase: OCO_13350, OCO_40340, OCO_37730, OCO_07070.
